Organism: Ameiurus melas. Proteins placed by automatic annotation (unreviewed entries).

Member: thymidylate synthase (EC 2.1.1.45). Genes: AMELA_G00068880 (A0A7J6B3I8)
  dUMP + (6R)-5,10-methylene-5,6,7,8-tetrahydrofolate = 7,8-dihydrofolate + dTMP [RHEA:12104]

Pathway: dTTP biosynthesis (pyrimidine metabolism) in Ameiurus melas.
